# RNA biosynthesis > RNA polymerase II-dependent transcription > transcription co-activation > SAGA complex

Organism: Calamus simplicifolius
Source: MapMan bin assignment (PLAZA 5.0)

RNA biosynthesis > RNA polymerase II-dependent transcription > transcription co-activation > SAGA complex > HAT histone acetyltransferase module (13):
CALSI_Maker00003047 CALSI_Maker00004062 CALSI_Maker00004731 CALSI_Maker00006558 CALSI_Maker00021825 CALSI_Maker00025443 CALSI_Maker00027567 CALSI_Maker00028473 CALSI_Maker00032462 CALSI_Maker00032720 CALSI_Maker00039361 CALSI_Maker00044952 CALSI_Maker00044974

RNA biosynthesis > RNA polymerase II-dependent transcription > transcription co-activation > SAGA complex > DUB histone deubiquitinating module (6):
CALSI_Maker00006901, CALSI_Maker00025789, CALSI_Maker00032012, CALSI_Maker00034763, CALSI_Maker00010042, CALSI_Maker00005109

RNA biosynthesis > RNA polymerase II-dependent transcription > transcription co-activation > SAGA complex > SPT recruitment module (18):
CALSI_Maker00000059, CALSI_Maker00001294, CALSI_Maker00004123, CALSI_Maker00008051, CALSI_Maker00020402, CALSI_Maker00022181, CALSI_Maker00023991, CALSI_Maker00032964, CALSI_Maker00032968, CALSI_Maker00035855, CALSI_Maker00037994, CALSI_Maker00039997, CALSI_Maker00044624, CALSI_Maker00048601, CALSI_Maker00048616, CALSI_Maker00048832, CALSI_Maker00048834, CALSI_Maker00049564

RNA biosynthesis > RNA polymerase II-dependent transcription > transcription co-activation > SAGA complex > component CHR5 (1):
CALSI_Maker00009452

Identifier: 15.3.4.3
Parent bin: RNA biosynthesis > RNA polymerase II-dependent transcription > transcription co-activation
Child terms with annotated genes: RNA biosynthesis > RNA polymerase II-dependent transcription > transcription co-activation > SAGA complex > HAT histone acetyltransferase module (13); RNA biosynthesis > RNA polymerase II-dependent transcription > transcription co-activation > SAGA complex > DUB histone deubiquitinating module (6); RNA biosynthesis > RNA polymerase II-dependent transcription > transcription co-activation > SAGA complex > SPT recruitment module (18); RNA biosynthesis > RNA polymerase II-dependent transcription > transcription co-activation > SAGA complex > component CHR5 (1)
